Urate degradation in Cutaneotrichosporon oleaginosum

Class: Purine metabolism. Proteins placed by automatic annotation (unreviewed entries).

Sub-pathway: (S)-allantoin from urate
Step 1 of 3: factor independent urate hydroxylase (EC 1.7.3.3). Genes: CC85DRAFT_306408 (A0A0J1BCX7)
  urate + O2 + H2O = 5-hydroxyisourate + H2O2 [RHEA:21368]
